Organism: Phocaeicola coprocola. Proteins placed by automatic annotation (unreviewed entries).

Sub-pathway: 7,8-dihydroneopterin triphosphate from GTP
Step 1 of 1: GTP cyclohydrolase I (EC 3.5.4.16). Genes: folE (DWY20_03315, A0A412GVN3)
  GTP + H2O = 7,8-dihydroneopterin 3'-triphosphate + formate + H(+) [RHEA:17473]

Pathway: 7,8-dihydroneopterin triphosphate biosynthesis (cofactor biosynthesis) in Phocaeicola coprocola.
